Organism: Brassica rapa ssp. Pekinensis
Source: ChinesecabbageCyc enzyme list, placed on PMN pathways by enzyme name (computationally predicted pathway/genome database)

Reactions in order:
1. a phosphate monoester + H2O => an alcohol + phosphate (EC 3.1.3.2)
   enzyme: acid phosphatase / phosphotransferase, encoded by BRAA03G017280.3.5C, BRAA03G017870.3.5C, BRAA03G020220.3.5C, BRAA09G010830.3.5C, BRAA09G011620.3.5C, BRAA09G021050.3.5C, BRAA03G043620.3.5C, BRAA03G043630.3.5C, BRAA03G043640.3.5C, BRAA09G027690.3.5C, BRAA03G056020.3.5C, BRAA03G061150.3.5C, BRAA04G020420.3.5C, BRAA04G020430.3.5C, BRAA09G045850.3.5C, BRAA09G045870.3.5C, BRAA05G006940.3.5C, BRAA09G066790.3.5C, BRAA05G027680.3.5C, BRAA05G030770.3.5C, BRAA10G010090.3.5C, BRAA05G039590.3.5C, BRAA05G042950.3.5C, BRAA06G021830.3.5C, BRAA01G008340.3.5C, BRAA06G030040.3.5C, BRAA06G041460.3.5C, BRAA06G041470.3.5C, BRAA01G015910.3.5C, BRAA06G044830.3.5C, BRAA01G017250.3.5C, BRAA07G002580.3.5C, BRAA07G013050.3.5C, BRAA01G027060.3.5C, BRAA07G021700.3.5C, BRAA01G036110.3.5C, BRAA01G042840.3.5C, BRAA08G006590.3.5C, BRAA08G009810.3.5C, BRAA02G016390.3.5C, BRAA08G019100.3.5C, BRAA08G019110.3.5C, BRAA08G021480.3.5C, BRAA02G032160.3.5C, BRAA02G036430.3.5C, BRAA08G030640.3.5C, BRAA02G043720.3.5C, BRAA08G035580.3.5C
   enzyme: acid phosphatase, encoded by BRAA01G008070.3.5C

Genes (49): BRAA03G017280.3.5C, BRAA03G017870.3.5C, BRAA03G020220.3.5C, BRAA09G010830.3.5C, BRAA09G011620.3.5C, BRAA09G021050.3.5C, BRAA03G043620.3.5C, BRAA03G043630.3.5C, BRAA03G043640.3.5C, BRAA09G027690.3.5C, BRAA03G056020.3.5C, BRAA03G061150.3.5C, BRAA04G020420.3.5C, BRAA04G020430.3.5C, BRAA09G045850.3.5C, BRAA09G045870.3.5C, BRAA05G006940.3.5C, BRAA09G066790.3.5C, BRAA05G027680.3.5C, BRAA05G030770.3.5C, BRAA10G010090.3.5C, BRAA05G039590.3.5C, BRAA05G042950.3.5C, BRAA06G021830.3.5C, BRAA01G008070.3.5C, BRAA01G008340.3.5C, BRAA06G030040.3.5C, BRAA06G041460.3.5C, BRAA06G041470.3.5C, BRAA01G015910.3.5C, BRAA06G044830.3.5C, BRAA01G017250.3.5C, BRAA07G002580.3.5C, BRAA07G013050.3.5C, BRAA01G027060.3.5C, BRAA07G021700.3.5C, BRAA01G036110.3.5C, BRAA01G042840.3.5C, BRAA08G006590.3.5C, BRAA08G009810.3.5C, BRAA02G016390.3.5C, BRAA08G019100.3.5C, BRAA08G019110.3.5C, BRAA08G021480.3.5C, BRAA02G032160.3.5C, BRAA02G036430.3.5C, BRAA08G030640.3.5C, BRAA02G043720.3.5C, BRAA08G035580.3.5C

This is the pathway phosphate acquisition

Identifier: PWY-6348
Pathway class: Phosphorus Compound Metabolism
Evidence in the reference record: computational

Summary (from the reference record of this pathway):
General Background Plant growth and development requires macro and micronutrients, some of which are available only from external sources like the soil in which they grow. Phosphorous is one such essential macronutrient, it is usually absorbed and utilized by the plants in the form of phosphate (also known as inorganic phosphate, or Pi) [PMID 18713395]. Many soils are deficient in phosphate, leading to phosphate starvation for plants growing in them. Plants develop several strategies to overcome phosphate limitation, including morphological, biochemical and physiological responses to enhance the acquisition of this vital macronutrient. These combined responses enhance the chances of plants to survive the prospects of phosphate starvation. Due to continous leaching, ancient soils are known to become limited in the availability of phosphate. Once absorbed, the phosphate is utilized inside the cells at optimum cellular concentration for the various developmental and biochemical processes. Phosphate acquisition is a complicated process and has various modified routes. The phosphate homeostasis is maintained by acquisition, limited consumption and effective recycling, when the supply and demand is not equitable. The molecular basis for these strategies is being studied in a number of species [PMID 19168668]. The Gulf Ryegrass is an ideal model plant as it hyperaccumulates phosphate utilizing multiple acquisition and mobilization systems under varying phosphate regimes [PMID 1882180]. In some plants the chief enzymes that partcipate in the transport and recycling of phosphate are developmentally regulated [PMID 12021284]. About This Pathway The Purple Acid Phosphatases (PAP's) are said to play a role in phosphate salvaging when cells are depleted or starved of phosphate and under oxidative stress. Thus PAP's are crucial for the cellular metabolism and energy transduction processes. PAP's have also been isolated from mammalian and fungal sources, although the physiological function of these enzymes has yet to be established [PMID 10510276]. Genes encoding such enzymes are also present in some bacteria, including cyanobacteria, but their role is not clear. It has been suggested that they prevent damage caused by generated by invaded host cells (mycobacteria) or by the light-harvesting complex (cyanobacteria) [PMID 11024303]. However, the enzyme of Burkholderia cenocepacia J2315 is induced by lack of phosphate and excreted from the cell, suggesting it may be involved in phosphate acquisition [PMID 19376213]. The PAP enzymes may exist in two forms: the inactive purple form, where the redox-active iron is in the ferric state, and the active pink form, where the iron is reduced to the ferrous state.The PAP's are expressed in a tissue specific manner and often exist as isozymes [PMID 16244908, 15375722]. The isozymes exhibit variation in molecular structure, substrate specficity and localization. Some PAP's, such as alkaline peroxidase / purple acid phosphatase from Solanum lycopersicum, are multifunctional enzymes that have both a purple acid phosphatase and an alkaline peroxidase function. These enzymes are hypothesized to function in the production of reactive oxygen species (ROS) [PMID 12473124]. The phosphatase and oxygen radical-generating activities of PAP's are functionally independent, similar to those of mammalian PAP [PMID 11890682].
